# Glutathione metabolism - Neobacillus novalis
KEGG pathway nnv00480
Organism: Neobacillus novalis (Prokaryotes > Bacteria > Bacilli > Neobacillus)
The steps and any description are KEGG's general ones. This genome's genes are matched to them by orthology.
Class: Metabolism > Metabolism of other amino acids

Reactions:
* Glutathione => Glutathione disulfide. Hydrogen peroxide + 2 Glutathione <=> Glutathione disulfide + 2 H2O (R00274, EC 1.11.1.9). Catalysed by glutathione peroxidase: QNH39_23695.
* Glutathione => Cys-Gly + L-Glutamate. Glutathione + H2O <=> Cys-Gly + L-Glutamate (R00494, EC 3.4.19.13). Catalysed by gamma-glutamyltranspeptidase / glutathione hydrolase: QNH39_22865.
* Cys-Gly => Glycine + L-Cysteine. Cys-Gly + H2O <=> L-Cysteine + Glycine (R00899, EC 3.4.11.1). Catalysed by leucyl aminopeptidase: QNH39_21970.
* Glutathione + L-Amino acid => (5-L-Glutamyl)-L-amino acid + Cys-Gly. Glutathione + L-Amino acid <=> Cys-Gly + (5-L-Glutamyl)-L-amino acid (R01262, EC 2.3.2.2). Catalysed by gamma-glutamyltranspeptidase / glutathione hydrolase: QNH39_22865.
* R-S-Glutathione => R-S-Cysteinylglycine + L-Glutamate. R-S-Glutathione + H2O <=> R-S-Cysteinylglycine + L-Glutamate (R03916, EC 2.3.2.2). Catalysed by gamma-glutamyltranspeptidase / glutathione hydrolase: QNH39_22865.
* R-S-Cysteinylglycine => S-Substituted L-cysteine + Glycine. R-S-Cysteinylglycine + H2O <=> S-Substituted L-cysteine + Glycine (R04951, EC 3.4.11.1). Catalysed by leucyl aminopeptidase: QNH39_21970.
* NADP+ => NADPH. Isocitrate + NADP+ <=> 2-Oxoglutarate + CO2 + NADPH + H+ (R00267, EC 1.1.1.42). Catalysed by isocitrate dehydrogenase: icd (QNH39_20275).
* NADP+ => NADPH. 6-Phospho-D-gluconate + NADP+ <=> D-Ribulose 5-phosphate + CO2 + NADPH + H+ (R01528, EC 1.1.1.44). Catalysed by 6-phosphogluconate dehydrogenase: gndA (QNH39_21920), gnd (QNH39_01315).
* NADP+ => NADPH. beta-D-Glucose 6-phosphate + NADP+ <=> D-Glucono-1,5-lactone 6-phosphate + NADPH + H+ (R02736, EC 1.1.1.363, 1.1.1.49). Catalysed by glucose-6-phosphate 1-dehydrogenase: zwf (QNH39_18015), zwf (QNH39_01305).
* Putrescine => Spermidine. S-Adenosylmethioninamine + Putrescine <=> 5'-Methylthioadenosine + Spermidine (R01920, EC 2.5.1.16). Catalysed by spermidine synthase: speE (QNH39_27200).
* Cadaverine => Aminopropylcadaverine. S-Adenosylmethioninamine + Cadaverine <=> 5'-Methylthioadenosine + Aminopropylcadaverine (R08359, EC 2.5.1.16). Catalysed by spermidine synthase: speE.

Compounds on the reference map, across all species:
NADPH; NADP+; Acetyl-CoA; L-Glutamate; Glycine; Glutathione; Ascorbate; L-Ornithine; L-Cysteine; Glutathione disulfide; Putrescine; L-Amino acid; Spermidine; gamma-L-Glutamyl-L-cysteine; Spermine; RX; Cys-Gly; Cadaverine; 5-Oxoproline; Trypanothione; R-S-Glutathione; Trypanothione disulfide; Bis-gamma-glutamylcystine; (5-L-Glutamyl)-L-amino acid; Dehydroascorbate; S-Substituted L-cysteine; S-Substituted N-acetyl-L-cysteine; R-S-Cysteinylglycine; Glutathionylspermidine; Glutathionylspermine; Bis(glutathionyl)spermine; Bis(glutathionyl)spermine disulfide; Aminopropylcadaverine; Glutathionylaminopropylcadaverine; Homotrypanothione; Homotrypanothione disulfide; Tryparedoxin; Tryparedoxin disulfide

Related pathways:
* Arginine biosynthesis; Alanine, aspartate and glutamate metabolism; Cysteine and methionine metabolism; Taurine and hypotaurine metabolism; Cyanoamino acid metabolism
